A KEGG organism pathway
Organism: Kyrpidia spormannii (Prokaryotes > Bacteria > Bacilli > Kyrpidia)
Genes are placed on KEGG's reference pathway by orthology. The organism may not use every step.

[Reaction sequence 1]
1. GTP => Formamidopyrimidine nucleoside triphosphate. GTP + H2O <=> Formamidopyrimidine nucleoside triphosphate (R00428, EC 3.5.4.16). Catalysed by GTP cyclohydrolase IA: folE (CVV65_07450).
2. Formamidopyrimidine nucleoside triphosphate => 2,5-Diaminopyrimidine nucleoside triphosphate. Formamidopyrimidine nucleoside triphosphate + H2O <=> 2,5-Diaminopyrimidine nucleoside triphosphate + Formate (R05046, EC 3.5.4.16). Catalysed by GTP cyclohydrolase IA: folE.
3. 2,5-Diaminopyrimidine nucleoside triphosphate <=> 2,5-Diamino-6-(5'-triphosphoryl-3',4'-trihydroxy-2'-oxopentyl)-amino-4-oxopyrimidine (R05048, EC 3.5.4.16). Catalysed by GTP cyclohydrolase IA: folE.
4. 2,5-Diamino-6-(5'-triphosphoryl-3',4'-trihydroxy-2'-oxopentyl)-amino-4-oxopyrimidine => 7,8-Dihydroneopterin 3'-triphosphate. 7,8-Dihydroneopterin 3'-triphosphate + H2O <=> 2,5-Diamino-6-(5'-triphosphoryl-3',4'-trihydroxy-2'-oxopentyl)-amino-4-oxopyrimidine (R04639, EC 3.5.4.16). Catalysed by GTP cyclohydrolase IA: folE.
5. 7,8-Dihydroneopterin 3'-triphosphate => 6-Carboxy-5,6,7,8-tetrahydropterin. 7,8-Dihydroneopterin 3'-triphosphate + H2O <=> 6-Carboxy-5,6,7,8-tetrahydropterin + Acetaldehyde + Triphosphate (R09959, EC 4.1.2.50). Catalysed by 6-pyruvoyltetrahydropterin/6-carboxytetrahydropterin synthase: queD (CVV65_03830).
6. 6-Carboxy-5,6,7,8-tetrahydropterin => 7-Carboxy-7-carbaguanine. 6-Carboxy-5,6,7,8-tetrahydropterin <=> 7-Carboxy-7-carbaguanine + Ammonia (R10002, EC 4.3.99.3). Catalysed by 7-carboxy-7-deazaguanine synthase: CVV65_03825.
7. 7-Carboxy-7-carbaguanine => 7-Cyano-7-carbaguanine. 2 ATP + Ammonia + 7-Carboxy-7-carbaguanine <=> 2 AMP + 2 Diphosphate + 7-Cyano-7-carbaguanine (R09978, EC 6.3.4.20). Catalysed by 7-cyano-7-deazaguanine synthase: queC (CVV65_03820).
8. 7-Cyano-7-carbaguanine => 7-Aminomethyl-7-carbaguanine. 7-Aminomethyl-7-carbaguanine + 2 NADP+ <=> 7-Cyano-7-carbaguanine + 2 NADPH + 2 H+ (R07605, EC 1.7.1.13). Catalysed by 7-cyano-7-deazaguanine reductase: CVV65_11845.

[Reaction sequence 2]
1. GTP => (8S)-3',8-Cyclo-7,8-dihydroguanosine 5'-triphosphate. GTP + S-Adenosyl-L-methionine + Reduced acceptor <=> (8S)-3',8-Cyclo-7,8-dihydroguanosine 5'-triphosphate + 5'-Deoxyadenosine + L-Methionine + Acceptor (R09394, EC 4.1.99.22). Catalysed by GTP 3',8-cyclase: CVV65_13145.
2. (8S)-3',8-Cyclo-7,8-dihydroguanosine 5'-triphosphate => Precursor Z. (8S)-3',8-Cyclo-7,8-dihydroguanosine 5'-triphosphate + H2O <=> Precursor Z + Diphosphate (R11372, EC 4.6.1.17). Catalysed by cyclic pyranopterin monophosphate synthase: moaC (CVV65_09755).
3. Precursor Z => Molybdopterin. Precursor Z + 2 Thiocarboxy-[sulfur-carrier protein] <=> Molybdopterin + 2 Sulfur-carrier protein (R09395, EC 2.8.1.12). Catalysed by MoaE-MoaD fusion protein: moaD (CVV65_11835).
4. Molybdopterin => Adenylated molybdopterin. ATP + Molybdopterin <=> Diphosphate + Adenylated molybdopterin (R09726, EC 2.7.7.75). Catalysed by molybdopterin adenylyltransferase: CVV65_09750.
5. Adenylated molybdopterin => Molybdoenzyme molybdenum cofactor. Adenylated molybdopterin + Molybdate <=> Molybdoenzyme molybdenum cofactor + AMP + H2O (R09735, EC 2.10.1.1). Catalysed by molybdopterin molybdotransferase: CVV65_10695.

[Reaction sequence 3 (genes listed for only part of it)]
1. GTP => Formamidopyrimidine nucleoside triphosphate. Reaction R00428 (folE), as in step 1 of reaction sequence 1.
2. Formamidopyrimidine nucleoside triphosphate => 2,5-Diaminopyrimidine nucleoside triphosphate. Reaction R05046 (folE), as in step 2 of reaction sequence 1.
3. 2,5-Diaminopyrimidine nucleoside triphosphate => 2,5-Diamino-6-(5'-triphosphoryl-3',4'-trihydroxy-2'-oxopentyl)-amino-4-oxopyrimidine. Reaction R05048 (folE), as in step 3 of reaction sequence 1.
4. 2,5-Diamino-6-(5'-triphosphoryl-3',4'-trihydroxy-2'-oxopentyl)-amino-4-oxopyrimidine => 7,8-Dihydroneopterin 3'-triphosphate. Reaction R04639 (folE), as in step 4 of reaction sequence 1.
5. 7,8-Dihydroneopterin 3'-triphosphate => Dihydroneopterin phosphate. 7,8-Dihydroneopterin 3'-triphosphate + H2O <=> Dihydroneopterin phosphate + Diphosphate (R04638, EC 3.6.1.67). Catalysed by dihydroneopterin triphosphate diphosphatase: CVV65_10895.
6. Dihydroneopterin phosphate => 7,8-Dihydroneopterin. Reaction R04621. No gene is listed for this step.
7. 7,8-Dihydroneopterin => 6-(Hydroxymethyl)-7,8-dihydropterin. 7,8-Dihydroneopterin <=> Glycolaldehyde + 6-(Hydroxymethyl)-7,8-dihydropterin (R03504, EC 4.1.2.25). Catalysed by 7,8-dihydroneopterin aldolase/epimerase/oxygenase: folB (CVV65_00550).
8. 6-(Hydroxymethyl)-7,8-dihydropterin => 6-Hydroxymethyl-7,8-dihydropterin diphosphate. ATP + 6-(Hydroxymethyl)-7,8-dihydropterin <=> AMP + 6-Hydroxymethyl-7,8-dihydropterin diphosphate (R03503, EC 2.7.6.3). Catalysed by 2-amino-4-hydroxy-6-hydroxymethyldihydropteridine diphosphokinase: folK (CVV65_00555).
9. From the product of step 7: 6-(Hydroxymethyl)-7,8-dihydropterin => Dihydropteroate. 6-(Hydroxymethyl)-7,8-dihydropterin + 4-Aminobenzoate <=> Dihydropteroate + H2O (R03066, EC 2.5.1.15). Catalysed by dihydropteroate synthase: folP (CVV65_00545).
10. From the product of step 8: 6-Hydroxymethyl-7,8-dihydropterin diphosphate => Dihydropteroate. 6-Hydroxymethyl-7,8-dihydropterin diphosphate + 4-Aminobenzoate <=> Diphosphate + Dihydropteroate (R03067, EC 2.5.1.15). Catalysed by dihydropteroate synthase: folP.
11. Dihydropteroate => Dihydrofolate. ATP + Dihydropteroate + L-Glutamate <=> ADP + Orthophosphate + Dihydrofolate (R02237, EC 6.3.2.12, 6.3.2.17). Catalysed by dihydrofolate synthase / folylpolyglutamate synthase: CVV65_04765, CVV65_15425.
12. Dihydrofolate <=> Tetrahydrofolate. Reaction R00936 or R00939. No gene is listed for this step.

[Further reactions]
- GTP => 2,5-Diamino-6-(5-phospho-D-ribosylamino)pyrimidin-4(3H)-one. GTP + 4 H2O <=> Formate + 2,5-Diamino-6-(5-phospho-D-ribosylamino)pyrimidin-4(3H)-one + 2 Orthophosphate (R00425, EC 3.5.4.25). Catalysed by 3,4-dihydroxy 2-butanone 4-phosphate synthase / GTP cyclohydrolase II: CVV65_07290.
- 7,8-Dihydroneopterin 3'-triphosphate => 6-Pyruvoyltetrahydropterin. 7,8-Dihydroneopterin 3'-triphosphate <=> 6-Pyruvoyltetrahydropterin + Triphosphate (R04286, EC 4.2.3.12). Catalysed by 6-pyruvoyltetrahydropterin/6-carboxytetrahydropterin synthase: queD.
- 7,8-Dihydroneopterin => 7,8-Dihydroxanthopterin. 7,8-Dihydroneopterin + Oxygen <=> 7,8-Dihydroxanthopterin + Formate + Glycolaldehyde (R11037, EC 1.13.11.81). Catalysed by 7,8-dihydroneopterin aldolase/epimerase/oxygenase: folB.
- 7,8-Dihydroneopterin <=> 7,8-Dihydromonapterin (R11073, EC 5.1.99.8). Catalysed by 7,8-dihydroneopterin aldolase/epimerase/oxygenase: folB.
- Tetrahydrofolate <=> THF-L-glutamate. ATP + Tetrahydrofolate + L-Glutamate <=> ADP + Orthophosphate + THF-L-glutamate (R00942, EC 6.3.2.17). Catalysed by dihydrofolate synthase / folylpolyglutamate synthase: CVV65_04765, CVV65_15425.
- Molybdoenzyme molybdenum cofactor => Guanylyl molybdenum cofactor. Molybdoenzyme molybdenum cofactor + GTP <=> Guanylyl molybdenum cofactor + Diphosphate (R11581, EC 2.7.7.77). Catalysed by molybdenum cofactor guanylyltransferase: CVV65_10690.
- Chorismate => 4-Amino-4-deoxychorismate. Chorismate + L-Glutamine <=> 4-Amino-4-deoxychorismate + L-Glutamate (R01716, EC 2.6.1.85). Catalysed by para-aminobenzoate synthetase / 4-amino-4-deoxychorismate lyase: pabB (CVV65_10590).
- 4-Amino-4-deoxychorismate => 4-Aminobenzoate. 4-Amino-4-deoxychorismate <=> 4-Aminobenzoate + Pyruvate (R05553, EC 4.1.3.38). Catalysed by para-aminobenzoate synthetase / 4-amino-4-deoxychorismate lyase: pabB.
- THF-polyglutamate <=> THF-polyglutamate. ATP + THF-polyglutamate(n) + L-Glutamate <=> ADP + Orthophosphate + THF-polyglutamate(n+1) (R04241, EC 6.3.2.17). Catalysed by dihydrofolate synthase / folylpolyglutamate synthase: CVV65_04765, CVV65_15425.

[Other genes on the map]
- CVV65_13150: nucleotidyltransferase family protein

Name of this pathway: Folate biosynthesis - Kyrpidia spormannii
KEGG pathway kyr00790
Class: Metabolism > Metabolism of cofactors and vitamins

[Modules complete in this genome]
- Molybdenum cofactor biosynthesis, GTP => molybdenum cofactor (M00880)
- PreQ1 biosynthesis, GTP => 7-Aminomethyl-7-deazaguanine (M00988)
